Biosynthesis of various plant secondary metabolites - Actimicrobium sp. CCC2.4
KEGG pathway actb00999
Organism: Actimicrobium sp. CCC2.4 (Prokaryotes > Bacteria > Betaproteobacteria > Actimicrobium)
Derived from the reference map by orthology, which does not show that the pathway is active here.
Class: Metabolism > Biosynthesis of other secondary metabolites

[Reactions]
* L-Methionine => S-Adenosyl-L-methionine. Orthophosphate + Diphosphate + S-Adenosyl-L-methionine <=> ATP + L-Methionine + H2O (R00177, EC 2.5.1.6). Catalysed by S-adenosylmethionine synthetase: metK (RHM62_03180).
* 3-Dehydroshikimate => 3,5-Dehydroshikimate. 3-Dehydroshikimate + NADP+ <=> 3,5-Dehydroshikimate + NADPH + H+ (R12885, EC 1.1.1.25). Catalysed by shikimate dehydrogenase: aroE (RHM62_04905).
